A KEGG organism pathway
Organism: Pseudomonas kielensis (Prokaryotes > Bacteria > other Gammaproteobacteria > Pseudomonas)
Genes are placed on KEGG's reference pathway by orthology. The organism may not use every step.

## Reaction sequence 1
Step 1: Benzoate => (1R,6S)-1,6-Dihydroxycyclohexa-2,4-diene-1-carboxylate. Benzoate + NADH + H+ + Oxygen <=> (1R,6S)-1,6-Dihydroxycyclohexa-2,4-diene-1-carboxylate + NAD+ (R05621, EC 1.14.12.10). Catalysed by benzoate/toluate 1,2-dioxygenase subunit alpha: benA (Q1W70_24425); benzoate/toluate 1,2-dioxygenase subunit beta: benB (Q1W70_24420); benzoate/toluate 1,2-dioxygenase reductase component: benC (Q1W70_24415).
Step 2: (1R,6S)-1,6-Dihydroxycyclohexa-2,4-diene-1-carboxylate => Catechol. (1R,6S)-1,6-Dihydroxycyclohexa-2,4-diene-1-carboxylate + NAD+ <=> Catechol + NADH + CO2 + H+ (R00813, EC 1.3.1.25). Catalysed by dihydroxycyclohexadiene carboxylate dehydrogenase: Q1W70_24410.
Step 3: New starting compound: Toluate => cis-1,2-Dihydroxy-4-methylcyclohexa-3,5-diene-1-carboxylate. Toluate + Oxygen + NADH + H+ <=> cis-1,2-Dihydroxy-4-methylcyclohexa-3,5-diene-1-carboxylate + NAD+ (R05290, EC 1.14.12.-). Catalysed by benzoate/toluate 1,2-dioxygenase subunit alpha: benA; benzoate/toluate 1,2-dioxygenase subunit beta: benB; benzoate/toluate 1,2-dioxygenase reductase component: benC.
Step 4: cis-1,2-Dihydroxy-4-methylcyclohexa-3,5-diene-1-carboxylate => 4-Methylcatechol. cis-1,2-Dihydroxy-4-methylcyclohexa-3,5-diene-1-carboxylate + NAD+ <=> 4-Methylcatechol + CO2 + NADH + H+ (R05292, EC 1.3.1.67). Catalysed by dihydroxycyclohexadiene carboxylate dehydrogenase: Q1W70_24410.
Step 5: New starting compound: o-Toluate => 1,2-Dihydroxy-6-methylcyclohexa-3,5-dienecarboxylate. o-Toluate + Oxygen + NADH + H+ <=> 1,2-Dihydroxy-6-methylcyclohexa-3,5-dienecarboxylate + NAD+ (R05428, EC 1.14.12.-). Catalysed by benzoate/toluate 1,2-dioxygenase subunit alpha: benA; benzoate/toluate 1,2-dioxygenase subunit beta: benB; benzoate/toluate 1,2-dioxygenase reductase component: benC.
Step 6: 1,2-Dihydroxy-6-methylcyclohexa-3,5-dienecarboxylate => 2,3-Dihydroxytoluene. 1,2-Dihydroxy-6-methylcyclohexa-3,5-dienecarboxylate + NAD+ <=> 2,3-Dihydroxytoluene + NADH + CO2 + H+ (R05314, EC 1.3.1.68). Catalysed by dihydroxycyclohexadiene carboxylate dehydrogenase: Q1W70_24410.
Step 7: New starting compound: m-Methylbenzoate => 1,6-Dihydroxy-5-methylcyclohexa-2,4-dienecarboxylate. m-Methylbenzoate + NADH + Oxygen + H+ <=> 1,6-Dihydroxy-5-methylcyclohexa-2,4-dienecarboxylate + NAD+ (R05665, EC 1.14.12.-). Catalysed by benzoate/toluate 1,2-dioxygenase subunit alpha: benA; benzoate/toluate 1,2-dioxygenase subunit beta: benB; benzoate/toluate 1,2-dioxygenase reductase component: benC.
Step 8: 1,6-Dihydroxy-5-methylcyclohexa-2,4-dienecarboxylate => 2,3-Dihydroxytoluene. 1,6-Dihydroxy-5-methylcyclohexa-2,4-dienecarboxylate + NAD+ <=> 2,3-Dihydroxytoluene + CO2 + NADH + H+ (R05309, EC 1.3.1.-). Catalysed by dihydroxycyclohexadiene carboxylate dehydrogenase: Q1W70_24410.

## Further reactions
- 2-Hydroxy-2,4-pentadienoate => 4-Hydroxy-2-oxopentanoate. 2-Hydroxy-2,4-pentadienoate + H2O <=> 4-Hydroxy-2-oxopentanoate (R02601, EC 4.2.1.80). Catalysed by 2-keto-4-pentenoate hydratase: Q1W70_06540.
- 4-Hydroxy-2-oxopentanoate => Pyruvate + Acetaldehyde. Acetaldehyde + Pyruvate <=> 4-Hydroxy-2-oxopentanoate (R00750, EC 4.1.3.39). Catalysed by 4-hydroxy 2-oxovalerate aldolase: dmpG (Q1W70_06550).
- Acetaldehyde <=> Acetyl-CoA. Acetaldehyde + CoA + NAD+ <=> Acetyl-CoA + NADH + H+ (R00228, EC 1.2.1.10). Catalysed by acetaldehyde dehydrogenase: Q1W70_06545.
- 2-Hydroxy-5-methyl-cis,cis-muconic semialdehyde => 2-Hydroxy-5-methyl-cis,cis-muconate. 2-Hydroxy-5-methyl-cis,cis-muconic semialdehyde + NAD+ + H2O <=> 2-Hydroxy-5-methyl-cis,cis-muconate + NADH + H+ (R05353, EC 1.2.1.85). Catalysed by aminomuconate-semialdehyde/2-hydroxymuconate-6-semialdehyde dehydrogenase: Q1W70_06535.
- 2-Oxo-5-methyl-cis-muconate => 2-Hydroxy-cis-hex-2,4-dienoate. 2-Oxo-5-methyl-cis-muconate <=> 2-Hydroxy-cis-hex-2,4-dienoate + CO2 (R05374, EC 4.1.1.77). Catalysed by 2-oxo-3-hexenedioate decarboxylase: Q1W70_06555.
- Toluate => cis-1,2-Dihydroxy-4-methylcyclohexa-3,5-diene-1-carboxylate. Toluate + Oxygen + NADPH + H+ <=> cis-1,2-Dihydroxy-4-methylcyclohexa-3,5-diene-1-carboxylate + NADP+ (R05291, EC 1.14.12.-). Catalysed by benzoate/toluate 1,2-dioxygenase subunit alpha: benA; benzoate/toluate 1,2-dioxygenase subunit beta: benB; benzoate/toluate 1,2-dioxygenase reductase component: benC.
- cis-1,2-Dihydroxy-4-methylcyclohexa-3,5-diene-1-carboxylate => 4-Methylcatechol. cis-1,2-Dihydroxy-4-methylcyclohexa-3,5-diene-1-carboxylate + NADP+ <=> 4-Methylcatechol + CO2 + NADPH + H+ (R05293, EC 1.3.1.67). Catalysed by dihydroxycyclohexadiene carboxylate dehydrogenase: Q1W70_24410.

The pathway described above: Xylene degradation - Pseudomonas kielensis
KEGG pathway pkj00622
Class: Metabolism > Xenobiotics biodegradation and metabolism

## Modules complete in this genome
- Benzoate degradation, benzoate => catechol / methylbenzoate => methylcatechol (M00551)
